L-isoleucine biosynthesis in Streptomyces himastatinicus ATCC 53653

Class: Amino-acid biosynthesis. Proteins placed by automatic annotation (unreviewed entries).

Sub-pathway: 2-oxobutanoate from pyruvate
Step 1 of 3: (R)-citramalate synthase (EC 2.3.3.21). Genes: SSOG_02697 (D9WCQ4)
  pyruvate + acetyl-CoA + H2O = (3R)-citramalate + CoA + H(+) [RHEA:19045]

Sub-pathway: L-isoleucine from 2-oxobutanoate
Step 1 of 4: acetolactate synthase (EC 2.2.1.6). Genes: SSOG_02713 (D9WCS0), SSOG_02714 (D9WCS1)
  2 pyruvate + H(+) = (2S)-2-acetolactate + CO2 [RHEA:25249]
Step 2 of 4: ketol-acid reductoisomerase (NADP(+)) (EC 1.1.1.86); ketol-acid reductoisomerase [NAD(P)(+)] (EC 1.1.1.383). Genes: ilvC (SSOG_02712, D9WCR9)
  (2R)-2,3-dihydroxy-3-methylbutanoate + NADP(+) = (2S)-2-acetolactate + NADPH + H(+) [RHEA:22068]
  (2R,3R)-2,3-dihydroxy-3-methylpentanoate + NADP(+) = (S)-2-ethyl-2-hydroxy-3-oxobutanoate + NADPH + H(+) [RHEA:13493]
Step 3 of 4: dihydroxy-acid dehydratase (EC 4.2.1.9). Genes: ilvD (SSOG_03957, D9WSW8)
  (2R)-2,3-dihydroxy-3-methylbutanoate = 3-methyl-2-oxobutanoate + H2O [RHEA:24809]
  (2R,3R)-2,3-dihydroxy-3-methylpentanoate = (S)-3-methyl-2-oxopentanoate + H2O [RHEA:27694]
Step 4 of 4: branched-chain-amino-acid transaminase (EC 2.6.1.42). Genes: SSOG_02698 (D9WCQ5), ilvE (SSOG_00993, D9WHM9)
  L-valine + 2-oxoglutarate = 3-methyl-2-oxobutanoate + L-glutamate [RHEA:24813]
  L-isoleucine + 2-oxoglutarate = (S)-3-methyl-2-oxopentanoate + L-glutamate [RHEA:24801]
  L-leucine + 2-oxoglutarate = 4-methyl-2-oxopentanoate + L-glutamate [RHEA:18321]
